Mureine biosynthesis in Streptomonospora litoralis M2

Genome GCF_004323735.1 (Actinomycetota); 11 of 11 orthologous groups present.

- MurA, UDP-N-acetylglucosamine enolpyruvyl transferase (COG0766; EC 2.5.1.7): EKD16_RS23450 (WP_131101469.1, 430 aa)
  phosphoenolpyruvate + UDP-N-acetyl-alpha-D-glucosamine = UDP-N-acetyl-3-O-(1-carboxyvinyl)-alpha-D-glucosamine + phosphate
- MurB, UDP-N-acetylmuramate dehydrogenase (COG0812; 1.3.1.98): EKD16_RS20635 (WP_131102826.1, 347 aa)
  UDP-N-acetyl-alpha-D-muramate + NADP(+) = UDP-N-acetyl-3-O-(1-carboxyvinyl)-alpha-D-glucosamine + NADPH + H(+)
- MurC, UDP-N-acetylmuramate-alanine ligase (COG0773; EC 6.3.2.8): EKD16_RS10265 (WP_131098177.1, 480 aa)
  UDP-N-acetyl-alpha-D-muramate + L-alanine + ATP = UDP-N-acetyl-alpha-D-muramoyl-L-alanine + ADP + phosphate + H(+)
- MurD, UDP-N-acetylmuramoylalanine-D-glutamate ligase (COG0771; EC 6.3.2.9): EKD16_RS10250 (WP_131098174.1, 487 aa)
  UDP-N-acetyl-alpha-D-muramoyl-L-alanine + D-glutamate + ATP = UDP-N-acetyl-alpha-D-muramoyl-L-alanyl-D-glutamate + ADP + phosphate + H(+)
- MurE, UDP-N-acetylmuramyl tripeptide synthase (COG0769; EC 6.3.2.13): EKD16_RS01765 (WP_131096768.1, 418 aa), EKD16_RS10235 (WP_131098171.1, 529 aa)
  UDP-N-acetyl-alpha-D-muramoyl-L-alanyl-D-glutamate + meso-2,6-diaminopimelate + ATP = UDP-N-acetyl-alpha-D-muramoyl-L-alanyl-gamma-D-glutamyl-meso-2,6-diaminopimelate + ADP + phosphate + H(+)
- MurF, UDP-N-acetylmuramyl pentapeptide synthase (COG0770; EC 6.3.2.10): EKD16_RS10240 (WP_131098172.1, 484 aa)
  UDP-N-acetyl-alpha-D-muramoyl-L-alanyl-gamma-D-glutamyl-L-lysine + D-alanyl-D-alanine + ATP = UDP-N-acetyl-alpha-D-muramoyl-L-alanyl-gamma-D-glutamyl-L-lysyl-D-alanyl-D-alanine + ADP + phosphate + H(+)
- Rfe, UDP-N-acetylmuramyl pentapeptide phosphotransferase/UDP-N-acetylglucosamine-1-phosphate transferase (COG0472; EC 2.7.8.13): EKD16_RS05095 (WP_131097331.1, 395 aa), EKD16_RS10245 (WP_131098173.1, 351 aa)
  UDP-N-acetyl-alpha-D-muramoyl-L-alanyl-gamma-D-glutamyl-L-lysyl-D-alanyl-D-alanine + di-trans,octa-cis-undecaprenyl phosphate = Mur2Ac(oyl-L-Ala-gamma-D-Glu-L-Lys-D-Ala-D-Ala)-di-trans,octa-cis-undecaprenyl diphosphate + UMP
- MurG, UDP-N-acetylglucosamine:LPS N-acetylglucosamine transferase (COG0707; EC 2.4.1.227): EKD16_RS06175 (WP_131102111.1, 386 aa), EKD16_RS10260 (WP_131098176.1, 387 aa), EKD16_RS19815 (WP_131100126.1, 152 aa)
  Mur2Ac(oyl-L-Ala-gamma-D-Glu-L-Lys-D-Ala-D-Ala)-di-trans,octa-cis-undecaprenyl diphosphate + UDP-N-acetyl-alpha-D-glucosamine = beta-D-GlcNAc-(1->4)-Mur2Ac(oyl-L-Ala-gamma-D-Glu-L-Lys-D-Ala-D-Ala)-di-trans,octa-cis-undecaprenyl diphosphate + UDP + H(+)
- MurI, Glutamate racemase (COG0796; EC 5.1.1.3): EKD16_RS17320 (WP_131099337.1, 265 aa)
  L-glutamate = D-glutamate
- DdlA, D-alanine-D-alanine ligase (COG1181; EC 6.3.2.4): EKD16_RS05760 (WP_131097434.1, 370 aa), EKD16_RS11835 (WP_131098429.1, 319 aa)
  2 D-alanine + ATP = D-alanyl-D-alanine + ADP + phosphate + H(+)
- Alr, Alanine racemase (COG0787; EC 5.1.1.1): EKD16_RS02605 (WP_131096914.1, 379 aa)
  L-alanine = D-alanine
